Valine, leucine and isoleucine degradation - Vreelandella venusta MA-ZP17-13
KEGG pathway hvn00280
Organism: Vreelandella venusta MA-ZP17-13 (Prokaryotes > Bacteria > other Gammaproteobacteria > Vreelandella)
Genes are placed on KEGG's reference pathway by orthology. The organism may not use every step.
Class: Metabolism > Amino acid metabolism

[Leucine degradation, leucine => acetoacetate + acetyl-CoA (module M00036, complete in this genome)]
1. L-Leucine <=> 4-Methyl-2-oxopentanoate. L-Leucine + 2-Oxoglutarate <=> 4-Methyl-2-oxopentanoate + L-Glutamate (R01090, EC 2.6.1.42). Catalysed by branched-chain amino acid aminotransferase: EI420_02745, EI420_03255.
2. 4-Methyl-2-oxopentanoate + Enzyme N6-(lipoyl)lysine => [Dihydrolipoyllysine-residue (2-methylpropanoyl)transferase] S-(3-methylbutanoyl)dihydrolipoyllysine. 4-Methyl-2-oxopentanoate + Thiamin diphosphate <=> 3-Methyl-1-hydroxybutyl-ThPP + CO2 (R07601, EC 1.2.4.4). Catalysed by 2-oxoisovalerate dehydrogenase E1 component subunit alpha: EI420_09015; 2-oxoisovalerate dehydrogenase E1 component subunit beta: EI420_09020. Then: 3-Methyl-1-hydroxybutyl-ThPP + Enzyme N6-(lipoyl)lysine <=> [Dihydrolipoyllysine-residue (2-methylpropanoyl)transferase] S-(3-methylbutanoyl)dihydrolipoyllysine + Thiamin diphosphate (R07602, EC 1.2.4.4). Catalysed by 2-oxoisovalerate dehydrogenase E1 component subunit alpha: EI420_09015; 2-oxoisovalerate dehydrogenase E1 component subunit beta: EI420_09020.
3. [Dihydrolipoyllysine-residue (2-methylpropanoyl)transferase] S-(3-methylbutanoyl)dihydrolipoyllysine => 3-Methylbutanoyl-CoA + Enzyme N6-(dihydrolipoyl)lysine. 3-Methylbutanoyl-CoA + Enzyme N6-(dihydrolipoyl)lysine <=> CoA + [Dihydrolipoyllysine-residue (2-methylpropanoyl)transferase] S-(3-methylbutanoyl)dihydrolipoyllysine (R04097, EC 2.3.1.168). Catalysed by 2-oxoisovalerate dehydrogenase E2 component (dihydrolipoyl transacylase): EI420_09025.
4. Enzyme N6-(dihydrolipoyl)lysine => Enzyme N6-(lipoyl)lysine. Enzyme N6-(dihydrolipoyl)lysine + NAD+ <=> Enzyme N6-(lipoyl)lysine + NADH + H+ (R07618, EC 1.8.1.4). Catalysed by dihydrolipoyl dehydrogenase: lpdA (EI420_05515).
5. From the product of step 3: 3-Methylbutanoyl-CoA => 3-Methylcrotonyl-CoA. 3-Methylbutanoyl-CoA + FAD <=> 3-Methylcrotonyl-CoA + FADH2 (R04095, EC 1.3.8.4). Catalysed by isovaleryl-CoA dehydrogenase: EI420_11480.
6. 3-Methylcrotonyl-CoA => 3-Methylglutaconyl-CoA. ATP + 3-Methylcrotonyl-CoA + HCO3- <=> ADP + Orthophosphate + 3-Methylglutaconyl-CoA (R04138, EC 6.4.1.4). Catalysed by 3-methylcrotonyl-CoA carboxylase alpha subunit: EI420_11495; 3-methylcrotonyl-CoA carboxylase beta subunit: EI420_11485.
7. 3-Methylglutaconyl-CoA <=> (S)-3-Hydroxy-3-methylglutaryl-CoA. (S)-3-Hydroxy-3-methylglutaryl-CoA <=> 3-Methylglutaconyl-CoA + H2O (R02085, EC 4.2.1.18). Catalysed by methylglutaconyl-CoA hydratase: EI420_11490.
8. (S)-3-Hydroxy-3-methylglutaryl-CoA => Acetoacetate. (S)-3-Hydroxy-3-methylglutaryl-CoA <=> Acetyl-CoA + Acetoacetate (R01360, EC 4.1.3.4). Catalysed by hydroxymethylglutaryl-CoA lyase: EI420_11260, EI420_11500, EI420_17335.

[Further reactions]
  3-Methyl-2-oxobutanoic acid + Thiamin diphosphate => 2-Methyl-1-hydroxypropyl-ThPP. 3-Methyl-2-oxobutanoic acid + Thiamin diphosphate <=> 2-Methyl-1-hydroxypropyl-ThPP + CO2 (R07599, EC 1.2.4.4). Catalysed by 2-oxoisovalerate dehydrogenase E1 component subunit alpha: EI420_09015; 2-oxoisovalerate dehydrogenase E1 component subunit beta: EI420_09020.
  2-Methyl-1-hydroxypropyl-ThPP + Enzyme N6-(lipoyl)lysine <=> [Dihydrolipoyllysine-residue (2-methylpropanoyl)transferase] S-(2-methylpropanoyl)dihydrolipoyllysine + Thiamin diphosphate (R07600, EC 1.2.4.4). Catalysed by 2-oxoisovalerate dehydrogenase E1 component subunit alpha: EI420_09015; 2-oxoisovalerate dehydrogenase E1 component subunit beta: EI420_09020.
  (S)-3-Methyl-2-oxopentanoic acid + Thiamin diphosphate => 2-Methyl-1-hydroxybutyl-ThPP. (S)-3-Methyl-2-oxopentanoic acid + Thiamin diphosphate <=> 2-Methyl-1-hydroxybutyl-ThPP + CO2 (R07603, EC 1.2.4.4). Catalysed by 2-oxoisovalerate dehydrogenase E1 component subunit alpha: EI420_09015; 2-oxoisovalerate dehydrogenase E1 component subunit beta: EI420_09020.
  Enzyme N6-(lipoyl)lysine + 2-Methyl-1-hydroxybutyl-ThPP => [Dihydrolipoyllysine-residue (2-methylpropanoyl)transferase] S-(2-methylbutanoyl)dihydrolipoyllysine + Thiamin diphosphate. 2-Methyl-1-hydroxybutyl-ThPP + Enzyme N6-(lipoyl)lysine <=> [Dihydrolipoyllysine-residue (2-methylpropanoyl)transferase] S-(2-methylbutanoyl)dihydrolipoyllysine + Thiamin diphosphate (R07604, EC 1.2.4.4). Catalysed by 2-oxoisovalerate dehydrogenase E1 component subunit alpha: EI420_09015; 2-oxoisovalerate dehydrogenase E1 component subunit beta: EI420_09020.
  [Dihydrolipoyllysine-residue (2-methylpropanoyl)transferase] S-(2-methylbutanoyl)dihydrolipoyllysine => (S)-2-Methylbutanoyl-CoA + Enzyme N6-(dihydrolipoyl)lysine. (S)-2-Methylbutanoyl-CoA + Enzyme N6-(dihydrolipoyl)lysine <=> CoA + [Dihydrolipoyllysine-residue (2-methylpropanoyl)transferase] S-(2-methylbutanoyl)dihydrolipoyllysine (R03174, EC 2.3.1.168). Catalysed by 2-oxoisovalerate dehydrogenase E2 component (dihydrolipoyl transacylase): EI420_09025.
  2-Methylbut-2-enoyl-CoA => (2S,3S)-3-Hydroxy-2-methylbutanoyl-CoA. (2S,3S)-3-Hydroxy-2-methylbutanoyl-CoA <=> 2-Methylbut-2-enoyl-CoA + H2O (R04204, EC 4.2.1.17). Catalysed by enoyl-CoA hydratase: EI420_18600, EI420_18870; 3-hydroxyacyl-CoA dehydrogenase / enoyl-CoA hydratase / 3-hydroxybutyryl-CoA epimerase / enoyl-CoA isomerase: fadB (EI420_06930).
  (2S,3S)-3-Hydroxy-2-methylbutanoyl-CoA <=> 2-Methylacetoacetyl-CoA. (2S,3S)-3-Hydroxy-2-methylbutanoyl-CoA + NAD+ <=> 2-Methylacetoacetyl-CoA + NADH + H+ (R04203, EC 1.1.1.35). Catalysed by 3-hydroxyacyl-CoA dehydrogenase / enoyl-CoA hydratase / 3-hydroxybutyryl-CoA epimerase / enoyl-CoA isomerase: fadB.
  2-Methylacetoacetyl-CoA => Propanoyl-CoA + Acetyl-CoA. Propanoyl-CoA + Acetyl-CoA <=> CoA + 2-Methylacetoacetyl-CoA (R00927, EC 2.3.1.16). Catalysed by acetyl-CoA acyltransferase: EI420_01270, fadA (EI420_06935).
  Acetyl-CoA <=> Acetoacetyl-CoA. 2 Acetyl-CoA <=> CoA + Acetoacetyl-CoA (R00238, EC 2.3.1.16, 2.3.1.9). Catalysed by acetyl-CoA C-acetyltransferase: EI420_01690, EI420_06790, EI420_06890; acetyl-CoA acyltransferase: EI420_01270, fadA.
  [Dihydrolipoyllysine-residue (2-methylpropanoyl)transferase] S-(2-methylpropanoyl)dihydrolipoyllysine => 2-Methylpropanoyl-CoA + Enzyme N6-(dihydrolipoyl)lysine. 2-Methylpropanoyl-CoA + Enzyme N6-(dihydrolipoyl)lysine <=> CoA + [Dihydrolipoyllysine-residue (2-methylpropanoyl)transferase] S-(2-methylpropanoyl)dihydrolipoyllysine (R02662, EC 2.3.1.168). Catalysed by 2-oxoisovalerate dehydrogenase E2 component (dihydrolipoyl transacylase): EI420_09025.
  2-Methylprop-2-enoyl-CoA => (S)-3-Hydroxyisobutyryl-CoA. 2-Methylprop-2-enoyl-CoA + H2O <=> (S)-3-Hydroxyisobutyryl-CoA (R04224, EC 4.2.1.17). Catalysed by enoyl-CoA hydratase: EI420_18600, EI420_18870; 3-hydroxyacyl-CoA dehydrogenase / enoyl-CoA hydratase / 3-hydroxybutyryl-CoA epimerase / enoyl-CoA isomerase: fadB.
  (S)-3-Hydroxyisobutyrate <=> (S)-Methylmalonate semialdehyde. (S)-3-Hydroxyisobutyrate + NAD+ <=> (S)-Methylmalonate semialdehyde + NADH + H+ (R05066, EC 1.1.1.31). Catalysed by 3-hydroxyisobutyrate dehydrogenase: mmsB (EI420_11435), EI420_19970.
  (S)-Methylmalonate semialdehyde => Methylmalonate. (S)-Methylmalonate semialdehyde + NAD+ + H2O <=> Methylmalonate + NADH + H+ (R03869, EC 1.2.1.3). Catalysed by aldehyde dehydrogenase (NAD+): EI420_17955.
  3-Methylcrotonyl-CoA <=> 3-Hydroxyisovaleryl-CoA. 3-Hydroxyisovaleryl-CoA <=> 3-Methylcrotonyl-CoA + H2O (R04137, EC 4.2.1.17). Catalysed by enoyl-CoA hydratase: EI420_18600, EI420_18870; 3-hydroxyacyl-CoA dehydrogenase / enoyl-CoA hydratase / 3-hydroxybutyryl-CoA epimerase / enoyl-CoA isomerase: fadB.
  L-Valine <=> 3-Methyl-2-oxobutanoic acid. L-Valine + 2-Oxoglutarate <=> 3-Methyl-2-oxobutanoic acid + L-Glutamate (R01214, EC 2.6.1.42). Catalysed by branched-chain amino acid aminotransferase: EI420_02745, EI420_03255.
  2-Methyl-3-oxopropanoate => Propanoyl-CoA. 2-Methyl-3-oxopropanoate + CoA + NAD+ <=> Propanoyl-CoA + CO2 + NADH + H+ (R00922, EC 1.2.1.27). Catalysed by malonate-semialdehyde dehydrogenase (acetylating) / methylmalonate-semialdehyde dehydrogenase: EI420_14790, EI420_15075, EI420_15305, EI420_17695, EI420_17965.
  L-Isoleucine <=> (S)-3-Methyl-2-oxopentanoic acid. L-Isoleucine + 2-Oxoglutarate <=> (S)-3-Methyl-2-oxopentanoic acid + L-Glutamate (R02199, EC 2.6.1.42). Catalysed by branched-chain amino acid aminotransferase: EI420_02745, EI420_03255.
  L-3-Aminoisobutanoate <=> (S)-Methylmalonate semialdehyde. L-Alanine + (S)-Methylmalonate semialdehyde <=> Pyruvate + L-3-Aminoisobutanoate (R04187, EC 2.6.1.18). Catalysed by beta-alanine--pyruvate transaminase: EI420_17700.
  L-3-Aminoisobutanoate <=> (S)-Methylmalonate semialdehyde. L-3-Aminoisobutanoate + 2-Oxoglutarate <=> (S)-Methylmalonate semialdehyde + L-Glutamate (R04188, EC 2.6.1.22). Catalysed by 4-aminobutyrate aminotransferase / (S)-3-amino-2-methylpropionate transaminase / 5-aminovalerate transaminase: gabT (EI420_17735).

[Other genes on the map]
  EI420_09965: CoA transferase subunit
  EI420_09960: CoA transferase subunit

[Modules complete in this genome]
  Leucine degradation, leucine => acetoacetate + acetyl-CoA (M00036)
